Organism: 'Nostoc azollae' 0708. Proteins placed by automatic annotation (unreviewed entries).

Sub-pathway: agmatine from L-arginine
Step 1 of 1: arginine decarboxylase (EC 4.1.1.19). Genes: speA (Aazo_1846, D7DVT9)
  L-arginine + H(+) = agmatine + CO2 [RHEA:17641]

Pathway: agmatine biosynthesis (amine and polyamine biosynthesis) in 'Nostoc azollae' 0708.
